NAD(+) biosynthesis in Caryophanon tenue

Class: Cofactor biosynthesis. Proteins placed by automatic annotation (unreviewed entries).

Sub-pathway: iminoaspartate from L-aspartate (dehydrogenase route)
Step 1 of 1: aspartate dehydrogenase (EC 1.4.1.21). Genes: nadX (A6M13_14210, A0A1C0YD05)
  L-aspartate + NAD(+) + H2O = oxaloacetate + NH4(+) + NADH + H(+) [RHEA:11788]
  L-aspartate + NADP(+) + H2O = oxaloacetate + NH4(+) + NADPH + H(+) [RHEA:11784]

Sub-pathway: iminoaspartate from L-aspartate (oxidase route)
Step 1 of 1: L-aspartate oxidase (EC 1.4.3.16). Genes: A6M13_00600 (A0A1C0YMK2)
  L-aspartate + O2 = iminosuccinate + H2O2 [RHEA:25876]

Sub-pathway: nicotinate D-ribonucleotide from nicotinate
Step 1 of 1: nicotinate phosphoribosyltransferase (EC 6.3.4.21). Genes: A6M13_07295 (A0A1C0Y5R3)
  5-phospho-alpha-D-ribose 1-diphosphate + nicotinate + ATP + H2O = nicotinate beta-D-ribonucleotide + ADP + phosphate + diphosphate [RHEA:36163]

Sub-pathway: quinolinate from iminoaspartate
Step 1 of 1: quinolinate synthase (EC 2.5.1.72). Genes: nadA (A6M13_00590, A0A1C0YMH6)
  iminosuccinate + dihydroxyacetone phosphate = quinolinate + phosphate + 2 H2O + H(+) [RHEA:25888]

Sub-pathway: nicotinate D-ribonucleotide from quinolinate
Step 1 of 1: nicotinate-nucleotide diphosphorylase (carboxylating) (EC 2.4.2.19). Genes: A6M13_00595 (A0A1C0YMH0)
  nicotinate beta-D-ribonucleotide + CO2 + diphosphate = quinolinate + 5-phospho-alpha-D-ribose 1-diphosphate + 2 H(+) [RHEA:12733]

Sub-pathway: deamido-NAD(+) from nicotinate D-ribonucleotide
Step 1 of 1: nicotinate-nucleotide adenylyltransferase (EC 2.7.7.18). Genes: nadD (A6M13_01265, A0A1C0YMV9)
  nicotinate beta-D-ribonucleotide + ATP + H(+) = deamido-NAD(+) + diphosphate [RHEA:22860]

Sub-pathway: NAD(+) from deamido-NAD(+) (ammonia route)
Step 1 of 1: NAD(+) synthase (EC 6.3.1.5). Genes: nadE (A6M13_07300, A0A1C0Y5M8)
  deamido-NAD(+) + NH4(+) + ATP = AMP + diphosphate + NAD(+) + H(+) [RHEA:21188]
